Organism: Phallusia mammillata. Proteins placed by automatic annotation (unreviewed entries).

Sub-pathway: D-fructose 6-phosphate from N-acetylneuraminate
Step 4 of 5: N-acetylglucosamine-6-phosphate deacetylase (EC 3.5.1.25). Genes: Amdhd2 (A0A6F9D5R5)
  N-acetyl-D-glucosamine 6-phosphate + H2O = D-glucosamine 6-phosphate + acetate [RHEA:22936]

Pathway: N-acetylneuraminate degradation (amino-sugar metabolism) in Phallusia mammillata.
